LSM7: predicted functional interactions
Reactome functional interaction network. Organism: Homo sapiens.

- LSM7 has a predicted functional interaction (classifier score) with BUD31 (0.92), CDC5L (0.91), PLRG1 (0.92), PRPF18 (0.92), PRPF40B (0.92), RBM22 (0.92), SNW1 (0.89), TUT1 (0.91).